Protein modification > tyrosine sulfation
Acer truncatum, MapMan bin assignment (PLAZA 5.0)

Identifier: 18.6
Parent bin: Protein modification
Child terms with annotated genes: Protein modification > tyrosine sulfation > tyrosyl protein sulfotransferase (1)

Protein modification > tyrosine sulfation > tyrosyl protein sulfotransferase (1):
Atru.chr3.3611
